Organism: Brachypodium distachyon
Source: MapMan bin assignment (PLAZA 5.0)

Component LUG/LUH (5):
LOC100824601, LOC100844575, LOC100841065, LOC100831127, LOC100836243

Adapter component SEU/SLK (3):
- LOC100844409 (transcriptional corepressor SEUSS)
- LOC100842018 (probable transcriptional regulator SLK3)
- LOC100842441 (transcriptional corepressor SEUSS)

MapMan bin: RNA biosynthesis > transcriptional regulation > transcriptional repression > LEUNIG-SEUSS repressor complex
Identifier: 15.5.51.6
Parent bin: RNA biosynthesis > transcriptional regulation > transcriptional repression
Child terms with annotated genes: RNA biosynthesis > transcriptional regulation > transcriptional repression > LEUNIG-SEUSS repressor complex > component LUG/LUH (5); RNA biosynthesis > transcriptional regulation > transcriptional repression > LEUNIG-SEUSS repressor complex > adapter component SEU/SLK (3)
